One subsystem of EMBL GEMs Paraburkholderia sartisoli LMG 24000, a genome-scale metabolic model of Paraburkholderia sartisoli LMG 24000: 9 reactions and 8 genes.
The model file names no subsystems; reactions are grouped by the subsystem or pathway that their identifiers have in BiGG, VMH, KEGG or MetaCyc, so a group may be only a fragment of its pathway.

1. Allantoinase, EC 3.5.2.5
   Allantoin + H2O => Allantoate + H+  (cytosol)
   Genes: WP_090537478.1

2. Cyanate aminohydrolase, EC 4.2.1.104
   Cyanate + 3 H+ + Bicarbonate => 2 CO2 + Ammonium  (cytosol)

3. GLYCL 2, EC 2.1.2.10
   CO2 + 5,10-Methylenetetrahydrofolate + NADH + Ammonium => Glycine + NAD+ + 5,6,7,8-Tetrahydrofolate  (cytosol)
   Genes: WP_090535117.1 or WP_090537002.1

4. Nitric oxide dioxygenase, EC 1.14.12.17
   NADH + 2 Nitric oxide + 2 O2 => H+ + NAD+ + 2 Nitrate  (cytosol)
   Genes: WP_090534098.1

5. Ferredoxin-nitrate reductase, EC 1.7.7.2
   2 H+ + Nitrate + 2 Reduced ferredoxin => H2O + Nitrite + 2 Oxidized ferredoxin  (cytosol)
   Genes: WP_090534251.1

6. Nitric oxide dioxygenase, EC 1.14.12.17
   NADPH + 2 Nitric oxide + 2 O2 => H+ + NADP+ + 2 Nitrate  (cytosol)
   Genes: WP_090534098.1

7. Nitric Oxide reductase (cytochrome b) periplasmic
   Menaquinol 8 [cytosol] + 2 Nitric oxide [periplasm] => Menaquinone 8 [cytosol] + H2O [periplasm] + Nitrous oxide [periplasm]
   Genes: WP_090532221.1

8. Tyramine:oxygen oxidoreductase(deaminating)(flavin-containing) (periplasm), EC 1.4.99.4
   H2O + O2 + Tyramine => 4-Hydroxyphenylacetaldehyde + Hydrogen peroxide + Ammonium  (periplasm)

9. Ureidoglycolate hydrolase, EC 3.5.3.19
   2 H+ + H2O + (-)-Ureidoglycolate => CO2 + Glyoxylate + 2 Ammonium  (cytosol)
   Genes: WP_090532278.1 or WP_090532720.1

Genes: WP_090537478.1, WP_090535117.1, WP_090537002.1, WP_090534251.1, WP_090534098.1, WP_090532221.1, WP_090532278.1, WP_090532720.1

Subsystem: Nitrogen metabolism